# Streptococcus salivarius NCTC8618

Carbohydrate-active enzymes of this genome, by CAZy family (locus or protein name [GenBank protein]).
Taxonomy ID: 1304
Lineage: cellular organisms; Bacteria; Bacillati; Bacillota; Bacilli; Lactobacillales; Streptococcaceae; Streptococcus
Glycoside Hydrolases (GH) in 31 proteins; GlycosylTransferases (GT) in 38 proteins; Carbohydrate Esterases (CE) in 2 proteins; Carbohydrate-Binding Modules (CBM) in 10 proteins

GH1 (3): NCTC8618_04129 (Bglh_4) [VED89911.1]; NCTC8618_03486 (Bgla_2) [VED88726.1]; NCTC8618_04120 (Bgla_3) [VED89902.1]
GH13 (3): NCTC8618_04399 (TreC) [VED90219.1]; NCTC8618_04009 (AmyL) [VED89749.1]; NCTC8618_03822 (DexB) [VED89374.1]
GH23 (1): NCTC8618_03676 [VED89071.1]
GH25 (3): NCTC8618_03142 [VED88066.1]; NCTC8618_03234 [VED88252.1]; NCTC8618_03503 [VED88759.1]
GH32 (2): NCTC8618_02802 (FruB) [VED87429.1]; NCTC8618_04234 (SacA) [VED90016.1]
GH66 (1): NCTC8618_02636 (DeX) [VED87111.1]
GH68 (1): NCTC8618_02803 (FtF) [VED87431.1]
GH70 (6): NCTC8618_03339 (Gtfc_1) [VED88456.1]; NCTC8618_03340 (Gtfc_2) [VED88458.1]; NCTC8618_03338 (GtfD) [VED88454.1]; NCTC8618_03844 (GtfB) [VED89418.1]; NCTC8618_03846 (Gtfc_5) [VED89421.1]; NCTC8618_03870 (Gtfc_17) [VED89471.1]
GH73 (4): NCTC8618_03625 [VED88975.1]; NCTC8618_02609 (Lytg_1) [VED87067.1]; NCTC8618_02958 [VED87711.1]; NCTC8618_03440 (Amia_1) [VED88637.1]
GH77 (1): NCTC8618_03517 (MalQ) [VED88789.1]
GH87 (1): NCTC8618_03249 [VED88282.1]
GHnc (1): NCTC8618_04505 (IsaA) [VED90321.1]
GT2 (11): NCTC8618_03954 (RgpbC) [VED89645.1]; NCTC8618_04481 [VED90297.1]; NCTC8618_03951 (RgpE) [VED89639.1]; NCTC8618_03962 (Yfdh_2) [VED89661.1]; NCTC8618_03337 [VED88452.1]; NCTC8618_04482 (BcsA) [VED90298.1]; NCTC8618_03957 (Rgpx2) [VED89651.1]; NCTC8618_03472 (EpsI) [VED88698.1]; NCTC8618_03960 (ArnC) [VED89657.1]; NCTC8618_04127 (Kfoc_4) [VED89909.1]; NCTC8618_03473 (EpsJ) [VED88700.1]
GT2+GT8 (1): NCTC8618_03888 (Hyad_2) [VED89512.1]
GT4 (9): NCTC8618_04125 (Tage_3) [VED89907.1]; NCTC8618_03470 (CotsA) [VED88694.1]; NCTC8618_03022 [VED87828.1]; NCTC8618_03401 [VED88561.1]; NCTC8618_03955 (RgpA) [VED89647.1]; NCTC8618_03023 (UgtP) [VED87830.1]; NCTC8618_02860 (Tage_1) [VED87521.1]; NCTC8618_03469 (Epsf_1) [VED88692.1]; NCTC8618_03882 (Tage_2) [VED89498.1]
GT5 (1): NCTC8618_03905 (GlgA) [VED89546.1]
GT8 (4): NCTC8618_03881 [VED89494.1]; NCTC8618_04128 (Gspa_3) [VED89910.1]; NCTC8618_02861 [VED87523.1]; NCTC8618_04126 [VED89908.1]
GT28 (1): NCTC8618_03270 (Murg_2) [VED88322.1]
GT35 (2): NCTC8618_03518 (Glgp_1) [VED88791.1]; NCTC8618_03904 (Glgp_2) [VED89544.1]
GT51 (3): NCTC8618_04385 (PbP) [VED90205.1]; NCTC8618_02711 (MrcA) [VED87258.1]; NCTC8618_02690 (Pbp2a_1) [VED87219.1]
GT113 (2): NCTC8618_03878 [VED89487.1]; NCTC8618_03479 [VED88712.1]
GT119 (2): NCTC8618_02946 (Ftsw_2) [VED87689.1]; NCTC8618_03341 (Roda_3) [VED88460.1]
GT125 (1): NCTC8618_03474 (EpsK) [VED88702.1]
CE4 (1): NCTC8618_04040 [VED89810.1]
CE9 (1): NCTC8618_02963 (Naga_2) [VED87721.1]
CBM41+CBM41+CBM48+GH13 (1): NCTC8618_03506 (AmyA) [VED88765.1]
CBM41+CBM48+GH13 (1): NCTC8618_03909 (Pulα-1) (fragment) [VED89554.1]
CBM48+GH13 (1): NCTC8618_03908 (GlgB) [VED89552.1]
CBM50 (4): NCTC8618_02891 [VED87582.1]; NCTC8618_03228 [VED88239.1]; NCTC8618_04274 (Sle1_2) [VED90068.1]; NCTC8618_04506 [VED90322.1]
CBM66+GH32+CBM66 (1): NCTC8618_03723 (SacC) [VED89165.1]